D-alanine biosynthesis in Fructilactobacillus lindneri DSM 20690 = JCM 11027

Class: Amino-acid biosynthesis. Proteins placed by automatic annotation (unreviewed entries).

Sub-pathway: D-alanine from L-alanine
Step 1 of 1: alanine racemase (EC 5.1.1.1). Genes: IV52_GL000797 (A0A0R2K3R5)
  L-alanine = D-alanine [RHEA:20249]
